Organism: Brassica oleracea
Source: MapMan bin assignment (PLAZA 5.0)

Subunit alpha (2):
BolC4t23499H, BolSC28t60351H

Subunit beta (5):
BolC2t06329H BolC3t12982H BolC3t12983H BolC9t59575H BolC9t59576H

Subunit gamma (3):
BolC3t14530H, BolC4t23195H, BolC4t27737H

Subunit delta/OSCP (3):
BolC9t59206H, BolC2t06557H, BolC3t13201H

Subunit delta_ (3):
BolC2t10854H, BolC7t43607H, BolC9t55786H

Subunit epsilon (5):
BolC8t49078H, BolC6t36474H, BolC1t04251H, BolC3t17439H, BolC6t37702H

MapMan bin: Cellular respiration > oxidative phosphorylation > ATP synthase complex > peripheral MF1 subcomplex
Identifier: 2.4.6.2
Parent bin: Cellular respiration > oxidative phosphorylation > ATP synthase complex
Child terms with annotated genes: Cellular respiration > oxidative phosphorylation > ATP synthase complex > peripheral MF1 subcomplex > subunit alpha (2); Cellular respiration > oxidative phosphorylation > ATP synthase complex > peripheral MF1 subcomplex > subunit beta (5); Cellular respiration > oxidative phosphorylation > ATP synthase complex > peripheral MF1 subcomplex > subunit gamma (3); Cellular respiration > oxidative phosphorylation > ATP synthase complex > peripheral MF1 subcomplex > subunit delta/OSCP (3); Cellular respiration > oxidative phosphorylation > ATP synthase complex > peripheral MF1 subcomplex > subunit delta_ (3); Cellular respiration > oxidative phosphorylation > ATP synthase complex > peripheral MF1 subcomplex > subunit epsilon (5)
